L-histidine biosynthesis in Chryseobacterium panacisoli

Class: Amino-acid biosynthesis. Proteins placed by automatic annotation (unreviewed entries).

Sub-pathway: L-histidine from 5-phospho-alpha-D-ribose 1-diphosphate
Step 1 of 9: ATP phosphoribosyltransferase (EC 2.4.2.17). Genes: hisG (FW781_00720, A0A5D8ZW67)
  1-(5-phospho-beta-D-ribosyl)-ATP + diphosphate = 5-phospho-alpha-D-ribose 1-diphosphate + ATP [RHEA:18473]
Step 3 of 9: phosphoribosyl-AMP cyclohydrolase (EC 3.5.4.19); phosphoribosyl-ATP diphosphatase (EC 3.6.1.31). Genes: hisI (FW781_00755, A0A5D8ZU80)
  1-(5-phospho-beta-D-ribosyl)-5'-AMP + H2O = 1-(5-phospho-beta-D-ribosyl)-5-[(5-phospho-beta-D-ribosylamino)methylideneamino]imidazole-4-carboxamide [RHEA:20049]
  1-(5-phospho-beta-D-ribosyl)-ATP + H2O = 1-(5-phospho-beta-D-ribosyl)-5'-AMP + diphosphate + H(+) [RHEA:22828]
Step 4 of 9: 1-(5-phosphoribosyl)-5-[(5-phosphoribosylamino)methylideneamino]imidazole-4-carboxamide isomerase (EC 5.3.1.16). Genes: hisA (FW781_00745, A0A5D9A142)
  1-(5-phospho-beta-D-ribosyl)-5-[(5-phospho-beta-D-ribosylamino)methylideneamino]imidazole-4-carboxamide = 5-[(5-phospho-1-deoxy-D-ribulos-1-ylimino)methylamino]-1-(5-phospho-beta-D-ribosyl)imidazole-4-carboxamide [RHEA:15469]
Step 5 of 9: imidazole glycerol-phosphate synthase (EC 4.3.2.10). Genes: hisF (FW781_00750, A0A5D8ZU99)
  5-[(5-phospho-1-deoxy-D-ribulos-1-ylimino)methylamino]-1-(5-phospho-beta-D-ribosyl)imidazole-4-carboxamide + L-glutamine = D-erythro-1-(imidazol-4-yl)glycerol 3-phosphate + 5-amino-1-(5-phospho-beta-D-ribosyl)imidazole-4-carboxamide + L-glutamate + H(+) [RHEA:24793]
Step 5 of 9: imidazole glycerol-phosphate synthase (EC 4.3.2.10); glutaminase (EC 3.5.1.2). Genes: hisH (FW781_00740, A0A5D8ZVA6)
  5-[(5-phospho-1-deoxy-D-ribulos-1-ylimino)methylamino]-1-(5-phospho-beta-D-ribosyl)imidazole-4-carboxamide + L-glutamine = D-erythro-1-(imidazol-4-yl)glycerol 3-phosphate + 5-amino-1-(5-phospho-beta-D-ribosyl)imidazole-4-carboxamide + L-glutamate + H(+) [RHEA:24793]
  L-glutamine + H2O = L-glutamate + NH4(+) [RHEA:15889]
Step 6 of 9: imidazoleglycerol-phosphate dehydratase (EC 4.2.1.19); histidinol-phosphatase (EC 3.1.3.15). Genes: hisB (FW781_00735, A0A5D8ZVV6)
  D-erythro-1-(imidazol-4-yl)glycerol 3-phosphate = 3-(imidazol-4-yl)-2-oxopropyl phosphate + H2O [RHEA:11040]
  L-histidinol phosphate + H2O = L-histidinol + phosphate [RHEA:14465]
Step 7 of 9: histidinol-phosphate transaminase (EC 2.6.1.9). Genes: hisC (FW781_00730, A0A5D8ZU42)
  L-histidinol phosphate + 2-oxoglutarate = 3-(imidazol-4-yl)-2-oxopropyl phosphate + L-glutamate [RHEA:23744]
Step 9 of 9: histidinol dehydrogenase (EC 1.1.1.23). Genes: hisD (FW781_00725, A0A5D8ZYX8)
  L-histidinol + 2 NAD(+) + H2O = L-histidine + 2 NADH + 3 H(+) [RHEA:20641]
